Pyridoxal 5'-phosphate salvage in Cytospora schulzeri

Class: Cofactor metabolism. Proteins placed by automatic annotation (unreviewed entries).

Other members. Genes: VMCG_02508 (A0A423X275)
